# Coenzyme metabolism > thiamine pyrophosphate biosynthesis

Organism: Lupinus albus
Source: MapMan bin assignment (PLAZA 5.0)

Coenzyme metabolism > thiamine pyrophosphate biosynthesis > hydroxymethylpyrimidine diphosphate biosynthesis (3):
Lalb_Chr02g0148991, Lalb_Chr17g0345001, Lalb_Chr20g0123601

Coenzyme metabolism > thiamine pyrophosphate biosynthesis > thiazole biosynthesis (4):
- Lalb_Chr01g0011161
- Lalb_Chr03g0030131
- Lalb_Chr05g0210861
- Lalb_Chr09g0319641

Coenzyme metabolism > thiamine pyrophosphate biosynthesis > thiamine diphosphokinase (1):
Lalb_Chr18g0047081

Identifier: 7.2
Parent bin: Coenzyme metabolism
Child terms with annotated genes: Coenzyme metabolism > thiamine pyrophosphate biosynthesis > hydroxymethylpyrimidine diphosphate biosynthesis (3); Coenzyme metabolism > thiamine pyrophosphate biosynthesis > thiazole biosynthesis (4); Coenzyme metabolism > thiamine pyrophosphate biosynthesis > thiamine diphosphokinase (1)
